Organism: Homo sapiens
Evidence: text mining, prediction, high-throughput screens or automatic expansion of pathway diagrams; not curated as such by hand

Text-mined or predicted regulation:
1. FOS (Protein c-Fos) regulates transcription of [this gene product] [ENCODE-proximal, PAZAR, DoRothEA confidence D; PMID 20139302]
2. Transcription factors without a cited paper, each regulates transcription of [this gene product]: CEBPZ, CXXC4, IRF3, ZNF639 [ReMap, DoRothEA confidence D]; EGR1, ETS1, HNF4A, TFAP2C, VDR [PAZAR, DoRothEA confidence D]; NFYA, NFYB, PBX3, SP1, SP2 [ENCODE-proximal]

Intercellular roles and location: intracellular

Target: ALKBH7
Identifier: Q9BT30
Protein name: RNA demethylase ALKBH7, mitochondrial